EMBL GEMs Bdellovibrio exovorus JSS: Glycine, serine, alanine, and threonine metabolism
Organism: Bdellovibrio exovorus JSS
3 reactions and 2 genes.
The model file names no subsystems; reactions are grouped by the subsystem or pathway that their identifiers have in BiGG, VMH, KEGG or MetaCyc, so a group may be only a fragment of its pathway.

reaction | equation | compartment | EC | gene rule | PMID
HSDx | L-Homoserine + NAD+ <-> L-Aspartate 4-semialdehyde + H+ + NADH | cytosol | 1.1.1.3 | - | -
THRA2i: L-allo-Threonine Aldolase | L-Allo-threonine -> Acetaldehyde + Glycine | cytosol | 4.1.2.5 | WP_015469780.1 or WP_015470032.1 | -
THRAi: Threonine aldolase | L-Threonine -> Acetaldehyde + Glycine | cytosol | 4.1.2.5 | WP_015469780.1 or WP_015470032.1 | -